EMBL GEMs Mycoplasma opalescens ATCC 27921: genome-scale metabolic model of Mycoplasma opalescens ATCC 27921
Built automatically with CarveMe from the RefSeq genome (Machado et al. 2018, PMID 30192979).

The model has 514 reactions, 440 metabolites and 87 genes. Metabolites by compartment: cytosol 313, extracellular space 71, periplasm 56.
The model file names no subsystems; reactions are grouped by the subsystem or pathway that their identifiers have in BiGG, VMH, KEGG or MetaCyc, so a group may be only a fragment of its pathway.

Subsystems (reactions, genes):
- Glycerophospholipid metabolism: 81, 5
- Exchange and demand reactions: 72, 0
- Nucleotide Salvage Pathway: 49, 16
- Transport: 43, 6
- Transport, Inner Membrane: 38, 5
- Cofactor and Prosthetic Group Biosynthesis: 27, 11
- Alternate Carbon Metabolism: 26, 10
- Transport, extracellular: 22, 3
- Cell Envelope Biosynthesis: 13, 0
- Glycolysis / Gluconeogenesis: 13, 13
- Folate Metabolism: 9, 3
- Pentose phosphate pathway: 9, 3
- Inorganic Ion Transport and Metabolism: 9, 2
- Transport, Outer Membrane Porin: 7, 0
- Methionine Metabolism: 6, 2
- Nucleotides and nucleic acids: 5, 1
- Arginine and proline metabolism: 5, 3
- Pyruvate metabolism: 4, 4
- Cysteine Metabolism: 4, 2
- Reactions with no subsystem: 4, 1
- Nucleotide Metabolism: 3, 2
- TCA cycle: 3, 1
- Butanoate metabolism: 3, 1
- Purine and Pyrimidine Biosynthesis: 3, 2
- Pyrimidine metabolism: 3, 2
- Sterol Biosynthesis: 3, 0
- Amino acids and related molecules: 3, 1
- Alanine and Aspartate Metabolism: 2, 1
- Aromatic Compound degradation: 2, 0
- Nitrogen metabolism: 2, 1
- Glycerolipid Synthesis: 2, 1
- Folate biosynthesis: 2, 0
- Glycine and Serine Metabolism: 2, 1
- Histidine metabolism: 2, 1
- Biomass and maintenance functions: 2, 3
- Oxidative Phosphorylation: 2, 0
- Gluconeogenesis: 2, 0
- Anaplerotic Reactions: 2, 1
- Glycine, serine, alanine, and threonine metabolism: 2, 1
- Vitamins & Cofactor Biosynthesis: 1, 1
- Citric Acid Cycle: 1, 0
- Stickland Reaction: 1, 0
- Ubiquinone Biosynthesis: 1, 0
- Sulfur metabolism: 1, 0
- ARG transport: 1, 0
- Threonine and Lysine Metabolism: 1, 0
- Nucleotides: 1, 0
- Fatty Acid Metabolism: 1, 0
- Fructose and mannose metabolism: 1, 1
- Glycine, serine and threonine metabolism: 1, 0
- One carbon pool by folate: 1, 0
- Putative Transporters: 1, 0
- DGLU transport: 1, 0
- Glutamate metabolism: 1, 0
- Glycerolipid metabolism: 1, 1
- Glyoxylate Metabolism: 1, 0
- Carbohydrates and related molecules: 1, 0
- Inositol Metabolism: 1, 0
- NAD Metabolism: 1, 1
- Other: 1, 0
- Amino Acid Metabolism: 1, 0
- Transport, Outer Membrane: 1, 0

Biomass reaction Biomass reaction: 0.000215957 10-Formyltetrahydrofolate + 0.497466 L-Alanine + 0.000215957 S-Adenosyl-L-methionine + 0.286451 L-Arginine + 0.233442 L-Asparagine + 0.233442 L-Aspartate + 52.4155 ATP + 0.00504062 Calcium + 0.00504062 Chloride + 0.000557809 Coenzyme A + 9.68419e-05 Co2+ + 0.129292 CTP + 0.000686609 Cu2+ + 0.0886878 L-Cysteine + 0.0253397 DATP + 0.0261638 DCTP + 0.0261638 DGTP + 0.0253397 DTTP + 0.000215957 Flavin adenine dinucleotide oxidized + 0.00650293 Fe2+ + 0.00756142 Fe3+ + 0.254849 L-Glutamine + 0.254849 L-Glutamate + 0.59329 Glycine + 0.208303 GTP + 47.0666 H2O + 0.0917461 L-Histidine + 0.281354 L-Isoleucine + 0.189029 Potassium + 0.436303 L-Leucine + 0.332324 L-Lysine + 0.148832 L-Methionine + 0.00840103 Magnesium + 0.000215957 5,10-Methylenetetrahydrofolate + 0.000669178 Mn2+ + 9.68419e-05 Menaquinol 8 + 0.00177318 Nicotinamide adenine dinucleotide + 0.000432883 Nicotinamide adenine dinucleotide phosphate + 0.179414 L-Phenylalanine + 0.214074 L-Proline + 0.000215957 Pyridoxal 5'-phosphate + 0.000215957 Riboflavin + 0.208977 L-Serine + 0.004201 Sulfate + 0.000215957 5,6,7,8-Tetrahydrofolate + 0.000215957 Thiamine diphosphate + 0.245675 L-Threonine + 0.0550478 L-Tryptophan + 0.133541 L-Tyrosine + 0.0968419 Undecaprenyl-diphospho-N-acetylmuramoyl-(N-acetylglucosamine)-L-ala-D-glu-meso-2,6-diaminopimeloyl-D-ala-D-ala + 0.139553 UTP + 0.409798 L-Valine + 0.000330231 Zinc => 52.2462 ADP + 52.2462 H+ + 52.242 Phosphate + 0.749462 Diphosphate